# Anodontia of Permanent Dentition

Organism: Mus musculus
Source: Rat Genome Database disease ontology annotations
Evidence codes: ISO sequence orthology

Genes annotated directly (1):
- Sbds (SBDS ribosome maturation factor): ISO from ClinVar PMID:12496757

Identifier: DOID:9007212
Synonyms: Absence of Permanent Teeth
Parent terms: is a anodontia
